Triacylglycerol degradation in Podarcis muralis

Class: Glycerolipid metabolism. Proteins placed by automatic annotation (unreviewed entries).

Member: triacylglycerol lipase (EC 3.1.1.3); hormone-sensitive lipase (EC 3.1.1.79). Genes: LIPE (A0A670IM30)
  a triacylglycerol + H2O = a diacylglycerol + a fatty acid + H(+) [RHEA:12044]
  1-(9Z-octadecenoyl)-glycerol + H2O = glycerol + (9Z)-octadecenoate + H(+) [RHEA:38487]
  1,2,3-tri-(9Z-octadecenoyl)-glycerol + H2O = di-(9Z)-octadecenoylglycerol + (9Z)-octadecenoate + H(+) [RHEA:38575]
  1,2-di-(9Z-octadecenoyl)-glycerol + (9Z)-octadecenoate + H(+) = 1,2,3-tri-(9Z-octadecenoyl)-glycerol + H2O [RHEA:38379]
  2-(9Z-octadecenoyl)-glycerol + H2O = glycerol + (9Z)-octadecenoate + H(+) [RHEA:38491]
  2-(5Z,8Z,11Z,14Z-eicosatetraenoyl)-glycerol + H2O = glycerol + (5Z,8Z,11Z,14Z)-eicosatetraenoate + H(+) [RHEA:26132]
  a monoacylglycerol + H2O = glycerol + a fatty acid + H(+) [RHEA:15245]
  1-O-hexadecyl-2-acetyl-sn-glycerol + H2O = 1-O-hexadecyl-sn-glycerol + acetate + H(+) [RHEA:38563]
  a diacylglycerol + H2O = a monoacylglycerol + a fatty acid + H(+) [RHEA:32731]
  1,2-di-(9Z-octadecenoyl)-sn-glycerol + H2O = (9Z-octadecenoyl)-glycerol + (9Z)-octadecenoate + H(+) [RHEA:39935]
  1,2-di-(9Z-octadecenoyl)-glycerol + H2O = (9Z-octadecenoyl)-glycerol + (9Z)-octadecenoate + H(+) [RHEA:38455]
  all-trans-retinyl hexadecanoate + H2O = all-trans-retinol + hexadecanoate + H(+) [RHEA:13933]
  2,3-di-(9Z)-octadecenoyl-sn-glycerol + H2O = 2-(9Z-octadecenoyl)-glycerol + (9Z)-octadecenoate + H(+) [RHEA:38383]
  1,2-di-(9Z-octadecenoyl)-glycerol + H2O = 2-(9Z-octadecenoyl)-glycerol + (9Z)-octadecenoate + H(+) [RHEA:38659]
  1,3-di-(9Z-octadecenoyl)-glycerol + H2O = 1-(9Z-octadecenoyl)-glycerol + (9Z)-octadecenoate + H(+) [RHEA:39939]
  cholesteryl (9Z-octadecenoate) + H2O = cholesterol + (9Z)-octadecenoate + H(+) [RHEA:33875]
Member: triacylglycerol lipase (EC 3.1.1.3); hormone-sensitive lipase (EC 3.1.1.79). Genes: LIPE (A0A670IJW8)
  a triacylglycerol + H2O = a diacylglycerol + a fatty acid + H(+) [RHEA:12044]
  1-(9Z-octadecenoyl)-glycerol + H2O = glycerol + (9Z)-octadecenoate + H(+) [RHEA:38487]
  1,2,3-tri-(9Z-octadecenoyl)-glycerol + H2O = di-(9Z)-octadecenoylglycerol + (9Z)-octadecenoate + H(+) [RHEA:38575]
  1,2-di-(9Z-octadecenoyl)-glycerol + (9Z)-octadecenoate + H(+) = 1,2,3-tri-(9Z-octadecenoyl)-glycerol + H2O [RHEA:38379]
  2-(9Z-octadecenoyl)-glycerol + H2O = glycerol + (9Z)-octadecenoate + H(+) [RHEA:38491]
  2-(5Z,8Z,11Z,14Z-eicosatetraenoyl)-glycerol + H2O = glycerol + (5Z,8Z,11Z,14Z)-eicosatetraenoate + H(+) [RHEA:26132]
  cholesteryl (9Z-octadecenoate) + H2O = cholesterol + (9Z)-octadecenoate + H(+) [RHEA:33875]
  1,2-di-(9Z-octadecenoyl)-sn-glycerol + H2O = (9Z-octadecenoyl)-glycerol + (9Z)-octadecenoate + H(+) [RHEA:39935]
  1-O-hexadecyl-2-acetyl-sn-glycerol + H2O = 1-O-hexadecyl-sn-glycerol + acetate + H(+) [RHEA:38563]
  1,3-di-(9Z-octadecenoyl)-glycerol + H2O = 1-(9Z-octadecenoyl)-glycerol + (9Z)-octadecenoate + H(+) [RHEA:39939]
  1,2-di-(9Z-octadecenoyl)-glycerol + H2O = (9Z-octadecenoyl)-glycerol + (9Z)-octadecenoate + H(+) [RHEA:38455]
  a monoacylglycerol + H2O = glycerol + a fatty acid + H(+) [RHEA:15245]
  2,3-di-(9Z)-octadecenoyl-sn-glycerol + H2O = 2-(9Z-octadecenoyl)-glycerol + (9Z)-octadecenoate + H(+) [RHEA:38383]
  1,2-di-(9Z-octadecenoyl)-glycerol + H2O = 2-(9Z-octadecenoyl)-glycerol + (9Z)-octadecenoate + H(+) [RHEA:38659]
  a diacylglycerol + H2O = a monoacylglycerol + a fatty acid + H(+) [RHEA:32731]
  all-trans-retinyl hexadecanoate + H2O = all-trans-retinol + hexadecanoate + H(+) [RHEA:13933]
Member: triacylglycerol lipase (EC 3.1.1.3); hormone-sensitive lipase (EC 3.1.1.79). Genes: LIPE (A0A670IM14)
  a triacylglycerol + H2O = a diacylglycerol + a fatty acid + H(+) [RHEA:12044]
  1-(9Z-octadecenoyl)-glycerol + H2O = glycerol + (9Z)-octadecenoate + H(+) [RHEA:38487]
  1,2,3-tri-(9Z-octadecenoyl)-glycerol + H2O = di-(9Z)-octadecenoylglycerol + (9Z)-octadecenoate + H(+) [RHEA:38575]
  2-(9Z-octadecenoyl)-glycerol + H2O = glycerol + (9Z)-octadecenoate + H(+) [RHEA:38491]
  1,2-di-(9Z-octadecenoyl)-glycerol + (9Z)-octadecenoate + H(+) = 1,2,3-tri-(9Z-octadecenoyl)-glycerol + H2O [RHEA:38379]
  2-(5Z,8Z,11Z,14Z-eicosatetraenoyl)-glycerol + H2O = glycerol + (5Z,8Z,11Z,14Z)-eicosatetraenoate + H(+) [RHEA:26132]
  1,2-di-(9Z-octadecenoyl)-glycerol + H2O = (9Z-octadecenoyl)-glycerol + (9Z)-octadecenoate + H(+) [RHEA:38455]
  cholesteryl (9Z-octadecenoate) + H2O = cholesterol + (9Z)-octadecenoate + H(+) [RHEA:33875]
  2,3-di-(9Z)-octadecenoyl-sn-glycerol + H2O = 2-(9Z-octadecenoyl)-glycerol + (9Z)-octadecenoate + H(+) [RHEA:38383]
  1,2-di-(9Z-octadecenoyl)-glycerol + H2O = 2-(9Z-octadecenoyl)-glycerol + (9Z)-octadecenoate + H(+) [RHEA:38659]
  a monoacylglycerol + H2O = glycerol + a fatty acid + H(+) [RHEA:15245]
  1-O-hexadecyl-2-acetyl-sn-glycerol + H2O = 1-O-hexadecyl-sn-glycerol + acetate + H(+) [RHEA:38563]
  1,3-di-(9Z-octadecenoyl)-glycerol + H2O = 1-(9Z-octadecenoyl)-glycerol + (9Z)-octadecenoate + H(+) [RHEA:39939]
  1,2-di-(9Z-octadecenoyl)-sn-glycerol + H2O = (9Z-octadecenoyl)-glycerol + (9Z)-octadecenoate + H(+) [RHEA:39935]
  a diacylglycerol + H2O = a monoacylglycerol + a fatty acid + H(+) [RHEA:32731]
  all-trans-retinyl hexadecanoate + H2O = all-trans-retinol + hexadecanoate + H(+) [RHEA:13933]
